A KEGG organism pathway
Organism: Cercocebus atys (sooty mangabey) (Eukaryotes > Animals > Mammals > Primates)
Derived from the reference map by orthology, which does not show that the pathway is active here.

[Reactions]
* Malonyl-[acp] methyl ester => 3-Ketoglutaryl-[acp] methyl ester. Malonyl-[acp] methyl ester + Malonyl-[acyl-carrier protein] <=> 3-Ketoglutaryl-[acp] methyl ester + CO2 + Acyl-carrier protein (R10115, EC 2.3.1.179). Catalysed by 3-oxoacyl-[acyl-carrier-protein] synthase II: OXSM (105578277).
* Glutaryl-[acp] methyl ester => 3-Ketopimeloyl-[acp] methyl ester. Glutaryl-[acp] methyl ester + Malonyl-[acyl-carrier protein] <=> 3-Ketopimeloyl-[acp] methyl ester + CO2 + Acyl-carrier protein (R10119, EC 2.3.1.179). Catalysed by 3-oxoacyl-[acyl-carrier-protein] synthase II: OXSM.
* Biotin => Biotinyl-5'-AMP. ATP + Biotin <=> Diphosphate + Biotinyl-5'-AMP (R01074, EC 6.3.4.10, 6.3.4.11, 6.3.4.15, 6.3.4.9). Catalysed by biotin---protein ligase: HLCS (105575421).
* Biotinyl-5'-AMP => Holo-[carboxylase]. Biotinyl-5'-AMP + Apo-[carboxylase] <=> AMP + Holo-[carboxylase] (R05145, EC 6.3.4.10, 6.3.4.11, 6.3.4.15, 6.3.4.9). Catalysed by biotin---protein ligase: HLCS.
* Biocytin => L-Lysine + Biotin. Biocytin + H2O <=> Biotin + L-Lysine (R01077, EC 3.5.1.12). Catalysed by biotinidase: BTD (105578326).

Name of this pathway: Biotin metabolism - Cercocebus atys (sooty mangabey)
KEGG pathway caty00780
Class: Metabolism > Metabolism of cofactors and vitamins
